Organism: Viridibacillus arvi. Proteins placed by automatic annotation (unreviewed entries).

Sub-pathway: L-lactaldehyde and glycerone phosphate from L-fucose
Step 1 of 3: L-fucose isomerase (EC 5.3.1.25). Genes: fucI (AMD00_07385, A0A0M0LMJ4)
  L-fucose = L-fuculose [RHEA:17233]

Pathway: L-fucose degradation (carbohydrate degradation) in Viridibacillus arvi.
